Protein sumoylation in Sclerurus mexicanus

Class: Protein modification. Proteins placed by automatic annotation (unreviewed entries).

Other members. Genes: Pias2_0 (SCLMEX_R10236, A0A7K8VWP1), Uba2_0 (SCLMEX_R14587, A0A7K8WCQ4), Pias1 (SCLMEX_R13267, A0A7K8WK72), Nsmce2 (SCLMEX_R11120, A0A7K8WL34), Pias4 (SCLMEX_R10027, A0A7K8WVK5)
